Organism: Zea mays HP301
Source: MaizeGDB_E2P2_HP301 E2P2 pathway table (computationally predicted pathway/genome database)

Reaction steps:
1. UDP-α-D-glucose + kaempferol => kaempferol-3-glucoside + UDP + H+ (EC 2.4.1.91)
   enzyme: flavonol 3-O-glucosyltransferase, encoded by Zm00027ab058420, Zm00027ab058440, Zm00027ab068690, Zm00027ab077060, Zm00027ab098940, Zm00027ab099640, Zm00027ab099660, Zm00027ab202530, Zm00027ab218460, Zm00027ab245190, Zm00027ab250600, Zm00027ab250610, Zm00027ab252880, Zm00027ab309430, Zm00027ab309440, Zm00027ab327020, Zm00027ab391210, Zm00027ab391230, Zm00027ab438910
2. UDP-α-D-glucose + kaempferol-3-glucoside => H+ + kaempferol 3-O-β-D-glucosyl-(1->2)-glucoside + UDP (EC 2.4.1.239)
   no enzyme is linked to this step in the database
3. kaempferol 3-O-β-D-glucosyl-(1->2)-glucoside + UDP-β-L-rhamnose => kaempferol 3-O-rhamnosyl(1->2)glucoside-7-O-rhamnoside + UDP (EC 2.4.1)
   no enzyme is linked to this step in the database
4. kaempferol-3-glucoside + UDP-α-D-glucose => kaempferol-3-gentiobioside + UDP (EC 2.4.1)
   no enzyme is linked to this step in the database
   follows step 1
5. kaempferol-3-gentiobioside + UDP-β-L-rhamnose => H+ + kaempferol-3-O-gentiobioside-7-O-rhamnoside + UDP (EC 2.4.1)
   no enzyme is linked to this step in the database
6. UDP-α-D-glucose + kaempferol-3-glucoside => kaempferol 3,7-O-diglucoside + UDP (EC 2.4.1)
   no enzyme is linked to this step in the database
   follows step 1
7. kaempferol + UDP-β-L-rhamnose => H+ + kaempferol-3-rhamnoside + UDP (EC 2.4.1)
   no enzyme is linked to this step in the database
8. UDP-α-D-glucose + kaempferol-3-rhamnoside => kaempferol 3-O-rhamnoside-7-O-glucoside + UDP (EC 2.4.1)
   no enzyme is linked to this step in the database
9. kaempferol-3-rhamnoside + UDP-β-L-rhamnose => kaempferol-3-rhamnoside-7-rhamnoside + UDP (EC 2.4.1)
   no enzyme is linked to this step in the database
   follows step 7
10. kaempferol-3-glucoside + UDP-β-L-rhamnose => kaempferol-3-glucoside-7-rhamnoside + UDP (EC 2.4.1)
   no enzyme is linked to this step in the database
   follows step 1
11. UDP-α-D-glucose + kaempferol => H+ + kaempferol 7-O-glucoside + UDP (EC 2.4.1.237)
   no enzyme is linked to this step in the database

Genes (19): Zm00027ab058420, Zm00027ab058440, Zm00027ab068690, Zm00027ab077060, Zm00027ab098940, Zm00027ab099640, Zm00027ab099660, Zm00027ab202530, Zm00027ab218460, Zm00027ab245190, Zm00027ab250600, Zm00027ab250610, Zm00027ab252880, Zm00027ab309430, Zm00027ab309440, Zm00027ab327020, Zm00027ab391210, Zm00027ab391230, Zm00027ab438910

The pathway described above is: kaempferol glycoside biosynthesis (Arabidopsis)

Identifier: PWY-5320
Pathway class: Flavonol Biosynthesis
Linked pathways: kaempferol -> flavonol biosynthesis
Evidence in the reference record: experimental
References: PMID 17314094, 12900416, 14697269, 16794327, 15352060, 10973093, 11469580, 16214386, 11960739, 16395586, 9112784, 8528278, 16939316, 10514319, 16097445, 16176136

Summary (from the reference record of this pathway):
General background: Flavonole such as kaempferol (this pathway) and quercetin and their glucosidic derivatives (compare quercetin glycoside biosynthesis (Arabidopsis)) are the major flavonoids found in Arabidopsis thaliana [PMID 10514319] [PMID 16939316]. Metabolic mutants of Arabidopsis were found to express a different profile of flavonols emphasizing the value of metabolic profiling for the exploration of the underlying pathways. The third main flavonol, myricetin bearing three hydroxyl groups on the flavonoid B-ring has not been discovered in Arabidopsis indicating that the corresponding biosynthetic branch does not operate in this plant [PMID 8528278]. The occurrence of the two main flavonols kaempferol and quercetin is predominant in different tissues. Quercetin appears to be the main flavonoid in seeds and kaempferol is more prominent in flowers of Arabidopsis [PMID 9112784] [PMID 8528278]. Beside the glycosylated monomeric flavonols, dimers and oligomers of flavonols have been identified in Arabidopsis which again accumulate in a spatially and temporally controlled manner that is dependent of seed development and maturation of seeds [PMID 16395586]. The biological function of flavonoids including flavonols such as UV-protection, defense and resistance against biological and non-biological agents and interacting with plant hormones [PMID 11960739] has been investigated in depth. However, flavonols also have a significant impact on human health as that they are an important component of the daily diet. Flavonols are involved in the prevention of cancer and cardiovascular diseases that have attracted researchers to reveal the causal molecular principles (e.g. [PMID 16176136] [PMID 16097445]. About the pathway: Glycosylation is one of the most widespread modifications of plant secondary metabolites that can alter properties and functions of the modified compound [PMID 16214386]. The variety of glycosyltransferases and their substrate specificity is impressive and has been reviewed in several papers [PMID 11469580] [PMID 10973093]. 120 putative UDP-glucose: glycosyltransferases alone have been predicted from the genome of Arabidopsis but for only a few their molecular function has been verified experimentally[PMID 16214386]. The glycosyltransferases acting in Arabidopsis thaliana have been demonstrated to preferentially transport sugars to the 3-OH and 7-OH position of the C and the A-ring of the flavonol, respectively. The regioselectivity of 91 recombinant glycosyltransferase enzymes in Arabidopsis has been investigated displaying the in vitro range of monoglucosylated (3-O-, 7-O-, 3'-O-, 4'-O-monoglucosides) and diglucosylated (3,7-di-O-glucoside, 7,3'-di-O-glucoside) flavonols [PMID 15352060]. The enzymes catalyzing the 3-O and 7-O-glucosylation have been purified from Arabidopsis [PMID 16794327] [PMID 14697269]. Quercetin and kaempferol-3-rhamnoside [PMID 12900416] as well as their 7-O-rhamnosylated derivatives [PMID 17314094] are the most abundant flavonols reported and the corresponding enzymes have been purified and characterized via functional genomic approaches just recently. The kaempferol biosynthesis as displayed reflects the currently known enzymatic steps and the results of metabolic profiling [PMID 16939316] [PMID 16395586] but some of the enzymes catalyzing the formation of the gentiobioside or the prevalent kaempferol 3-O-rhamnoside-7-O-rhamnoside remain to be characterized.
